Molybdopterin biosynthesis in Fregata magnificens

Class: Cofactor biosynthesis. Proteins placed by automatic annotation (unreviewed entries).

Member: cyclic pyranopterin monophosphate synthase (EC 4.6.1.17); GTP 3',8-cyclase (EC 4.1.99.22). Genes: Mocs1 (FREMAG_R12140, A0A850WN45)
  (8S)-3',8-cyclo-7,8-dihydroguanosine 5'-triphosphate = cyclic pyranopterin phosphate + diphosphate [RHEA:49580]
  GTP + AH2 + S-adenosyl-L-methionine = (8S)-3',8-cyclo-7,8-dihydroguanosine 5'-triphosphate + 5'-deoxyadenosine + L-methionine + A + H(+) [RHEA:49576]
Other members. Genes: Mocs2_1 (FREMAG_R14735, A0A850WGF8)
